EMBL GEMs Shimia haliotis DSM 28453: genome-scale metabolic model of Shimia haliotis DSM 28453
Built automatically with CarveMe from the RefSeq genome (Machado et al. 2018, PMID 30192979).

The model has 1609 reactions, 1164 metabolites and 846 genes. Metabolites by compartment: cytosol 842, periplasm 182, extracellular space 140.
The model file names no subsystems; reactions are grouped by the subsystem or pathway that their identifiers have in BiGG, VMH, KEGG or MetaCyc, so a group may be only a fragment of its pathway.

Subsystems (reactions, genes):
- Exchange and demand reactions: 141, 0
- Cofactor and Prosthetic Group Biosynthesis: 122, 99
- Glycerophospholipid metabolism: 117, 18
- Cell Envelope Biosynthesis: 114, 51
- Transport, Inner Membrane: 108, 67
- Nucleotide Salvage Pathway: 97, 54
- Alternate Carbon Metabolism: 89, 88
- Transport, Outer Membrane Porin: 69, 5
- Transport: 57, 73
- Membrane Lipid Metabolism: 57, 40
- Arginine and proline metabolism: 36, 31
- Murein Recycling: 28, 17
- Inorganic Ion Transport and Metabolism: 27, 22
- Transport, extracellular: 21, 15
- Transport, Outer Membrane: 20, 7
- Purine and Pyrimidine Biosynthesis: 20, 20
- Tyrosine, Tryptophan, and Phenylalanine Metabolism: 20, 26
- Methionine Metabolism: 19, 16
- Valine, leucine, and isoleucine metabolism: 18, 21
- Oxidative Phosphorylation: 17, 18
- Folate Metabolism: 17, 18
- Glycolysis / Gluconeogenesis: 17, 24
- Lysine metabolism: 16, 8
- Reactions with no subsystem: 16, 11
- PHAs Metabolism: 14, 1
- Cysteine Metabolism: 13, 19
- Threonine and Lysine Metabolism: 13, 18
- Histidine metabolism: 12, 16
- Amino acids and related molecules: 12, 9
- Pentose phosphate pathway: 12, 12
- Glycine and Serine Metabolism: 11, 12
- Lipopolysaccharide Biosynthesis / Recycling: 11, 10
- Murein Biosynthesis: 11, 10
- Pyruvate metabolism: 10, 13
- Membrane Metabolism: 10, 1
- Citric Acid Cycle: 9, 11
- Vitamins and Cofactor Biosynthesis: 8, 6
- Carbohydrates and related molecules: 8, 4
- Nitrogen metabolism: 7, 11
- Nucleotides and nucleic acids: 6, 5
- Aromatic Compounds Degradation, B Ketoadipate pathway: 6, 6
- Lipids: 6, 5
- Central Metabolism: 6, 7
- Tyrosine metabolism: 5, 5
- 4 hydroxyphenylacetate catabolism: 5, 2
- Polyprenyl Metabolism: 5, 2
- Anaplerotic Reactions: 5, 7
- NAD Metabolism: 5, 4
- Nucleotides: 4, 3
- Methylglyoxal Metabolism: 4, 5
- Valine, leucine and isoleucine degradation: 4, 3
- Fatty acid synthesis: 4, 2
- Galactose metabolism: 4, 1
- Glutamate metabolism: 4, 9
- Glycine, serine, alanine, and threonine metabolism: 4, 4
- Glycolysis: 3, 1
- Fatty Acid Degradation: 3, 5
- Riboflavin metabolism: 3, 4
- Lysine biosynthesis: 3, 2
- Nucleotide Metabolism: 3, 4
- TCA cycle: 3, 3
- Amino Acid Metabolism: 3, 4
- Sulfur metabolism: 3, 2
- Other Amino Acid Metabolism: 3, 4
- Folate biosynthesis: 3, 1
- Pyrimidine catabolism: 3, 3
- Fatty acid activation: 3, 6
- Fructose and mannose metabolism: 3, 3
- Glyoxylate and dicarboxylate metabolism: 3, 5
- Propanoate metabolism: 2, 3
- Thiamine metabolism: 2, 0
- Alanine and Aspartate Metabolism: 2, 6
- Glycerolipid metabolism: 2, 3
- Redox Metabolism: 2, 3
- Glycine, serine and threonine metabolism: 2, 2
- Alternate Carbon and Nitrogen source, Amines and Polyamines Metabolism: 2, 3
- Transport, ABC system: 2, 5
- Fatty Acid Metabolism: 2, 0
- Glyoxylate Metabolism: 2, 2
- Biomass and maintenance functions: 2, 3
- Gluconeogenesis: 2, 2
- Respiration: 2, 2
- Benzoate degradation: 1, 2
- Urea cycle and metabolism of amino groups: 1, 1
- Purine metabolism (De novo): 1, 2
- IMP Biosynthesis: 1, 2
- Stickland Reaction: 1, 1
- Pyrimidine metabolism: 1, 1
- Phenylacetyl-CoA pathway: 1, 3
- Methane metabolism: 1, 2
- Wood Ljungadhl Pathway: 1, 1
- Phosphate and sulfur: 1, 0
- Membrane bioenergetics: 1, 0
- Photosynthesis: 1, 0
- Putative Transporters: 1, 0
- Purine metabolism: 1, 1
- Butanoate metabolism: 1, 0
- Terpenoid backbone biosynthesis: 1, 1
- Citrate cycle (TCA cycle): 1, 1
- Fatty acid elongation: 1, 2
- Channel-type facilitator: 1, 5
- Anaplerotic Pathway: 1, 0
- Starch and sucrose metabolism: 1, 0
- Inositol phosphate metabolism: 1, 3
- 1 2 Propanediol Catabolism: 1, 1
- Inositol Metabolism: 1, 1
- Energy Metabolism: 1, 1
- Other: 1, 0
- Glutathione metabolism: 1, 2
- Aromatic Acid Breakdown: 1, 1
- Phenylalanine metabolism: 1, 6
- Vitamin B6 metabolism: 1, 1
- Pyridoxine Metabolism: 1, 1
- Secondary transporters: 1, 0
- Cofactor Metabolism: 1, 0
- Alanine, aspartate and glutamate metabolism: 1, 1
- Oxidoreduction of electron transfer metabolites: 1, 1
- SUCC transport: 1, 1
- Cofactor and Prosthetic Group Metabolism: 1, 3
- ATP-driven transport: 1, 5
- Tryptophan metabolism: 1, 5
- UREA CYCLE: 1, 3

Biomass reaction Biomass reaction: 0.000215957 10-Formyltetrahydrofolate + 0.497466 L-Alanine + 0.000215957 S-Adenosyl-L-methionine + 0.286451 L-Arginine + 0.233442 L-Asparagine + 0.233442 L-Aspartate + 52.4155 ATP + 0.00504062 Calcium + 0.00504062 Chloride + 0.000557809 Coenzyme A + 9.68419e-05 Co2+ + 0.129292 CTP + 0.000686609 Cu2+ + 0.0886878 L-Cysteine + 0.0253397 DATP + 0.0261638 DCTP + 0.0261638 DGTP + 0.0253397 DTTP + 0.000215957 Flavin adenine dinucleotide oxidized + 0.00650293 Fe2+ + 0.00756142 Fe3+ + 0.254849 L-Glutamine + 0.254849 L-Glutamate + 0.59329 Glycine + 0.208303 GTP + 47.0666 H2O + 0.0917461 L-Histidine + 0.281354 L-Isoleucine + 0.189029 Potassium + 0.436303 L-Leucine + 0.332324 L-Lysine + 0.148832 L-Methionine + 0.00840103 Magnesium + 0.000215957 5,10-Methylenetetrahydrofolate + 0.000669178 Mn2+ + 9.68419e-05 Menaquinol 8 + 0.00177318 Nicotinamide adenine dinucleotide + 0.000432883 Nicotinamide adenine dinucleotide phosphate + 0.179414 L-Phenylalanine + 0.214074 L-Proline + 0.000215957 Pyridoxal 5'-phosphate + 0.000215957 Riboflavin + 0.208977 L-Serine + 0.004201 Sulfate + 0.000215957 5,6,7,8-Tetrahydrofolate + 0.000215957 Thiamine diphosphate + 0.245675 L-Threonine + 0.0550478 L-Tryptophan + 0.133541 L-Tyrosine + 0.0968419 Undecaprenyl-diphospho-N-acetylmuramoyl-(N-acetylglucosamine)-L-ala-D-glu-meso-2,6-diaminopimeloyl-D-ala-D-ala + 0.139553 UTP + 0.409798 L-Valine + 0.000330231 Zinc => 52.2462 ADP + 52.2462 H+ + 52.242 Phosphate + 0.749462 Diphosphate